Fatty acid elongation in Photobacterium sp.
Subsystem of Photobacterium_sp__A22_bc66__testmultiplegenomes_RAST_fbamodel_SEED_model (TheMEMOLab/SalmonMicrobialGenomeAtlas_SMGA), a genome-scale metabolic model of Photobacterium sp.. It holds 14 reactions and 13 genes.
The model file names no subsystems; reactions are grouped by the subsystem or pathway that their identifiers have in BiGG, VMH, KEGG or MetaCyc, so a group may be only a fragment of its pathway.

1. (S)-3-Hydroxyhexadecanoyl-CoA hydro-lyase, EC 4.2.1.17, 4.2.1.74
   (S)-3-Hydroxyhexadecanoyl-CoA <=> H2O + (2E)-Hexadecenoyl-CoA  (cytosol_0)
   Genes: (Photobacterium_sp._A22_bc66__testmultiplegenomes.RAST.CDS.3972 or Photobacterium_sp._A22_bc66__testmultiplegenomes.RAST.CDS.399 or Photobacterium_sp._A22_bc66__testmultiplegenomes.RAST.CDS.3069 or Photobacterium_sp._A22_bc66__testmultiplegenomes.RAST.CDS.3070 or Photobacterium_sp._A22_bc66__testmultiplegenomes.RAST.CDS.1631) or Photobacterium_sp._A22_bc66__testmultiplegenomes.RAST.CDS.4078

2. (S)-Hydroxyhexanoyl-CoA:NAD+ oxidoreductase, EC 1.1.1.211, 1.1.1.35
   NAD + (S)-Hydroxyhexanoyl-CoA <=> NADH + H+ + 3-Oxohexanoyl-CoA  (cytosol_0)
   Genes: Photobacterium_sp._A22_bc66__testmultiplegenomes.RAST.CDS.399 or Photobacterium_sp._A22_bc66__testmultiplegenomes.RAST.CDS.3069 or Photobacterium_sp._A22_bc66__testmultiplegenomes.RAST.CDS.3070

3. butanoyl CoA acetyl CoA C butanoyltransferase, EC 2.3.1.16, 2.3.1.9
   Acetyl-CoA + Butyryl-CoA <=> CoA + 3-Oxohexanoyl-CoA  (cytosol_0)
   Genes: (Photobacterium_sp._A22_bc66__testmultiplegenomes.RAST.CDS.4897 or Photobacterium_sp._A22_bc66__testmultiplegenomes.RAST.CDS.3071 or Photobacterium_sp._A22_bc66__testmultiplegenomes.RAST.CDS.398 or Photobacterium_sp._A22_bc66__testmultiplegenomes.RAST.CDS.4134) or Photobacterium_sp._A22_bc66__testmultiplegenomes.RAST.CDS.4134 or (Photobacterium_sp._A22_bc66__testmultiplegenomes.RAST.CDS.4081 or Photobacterium_sp._A22_bc66__testmultiplegenomes.RAST.CDS.4082)

4. (S)-Hydroxyhexanoyl-CoA hydro-lyase, EC 4.2.1.-, 4.2.1.17, 4.2.1.74
   (S)-Hydroxyhexanoyl-CoA <=> H2O + (2E)-Hexenoyl-CoA  (cytosol_0)
   Genes: Photobacterium_sp._A22_bc66__testmultiplegenomes.RAST.CDS.4078 or (Photobacterium_sp._A22_bc66__testmultiplegenomes.RAST.CDS.3069 or Photobacterium_sp._A22_bc66__testmultiplegenomes.RAST.CDS.399 or Photobacterium_sp._A22_bc66__testmultiplegenomes.RAST.CDS.3972 or Photobacterium_sp._A22_bc66__testmultiplegenomes.RAST.CDS.1631 or Photobacterium_sp._A22_bc66__testmultiplegenomes.RAST.CDS.3070)

5. Hexanoyl-CoA:acetyl-CoA C-acyltransferase, EC 2.3.1.16
   Acetyl-CoA + Hexanoyl-CoA <=> CoA + 3-Oxooctanoyl-CoA  (cytosol_0)
   Genes: (Photobacterium_sp._A22_bc66__testmultiplegenomes.RAST.CDS.4134 or Photobacterium_sp._A22_bc66__testmultiplegenomes.RAST.CDS.4897 or Photobacterium_sp._A22_bc66__testmultiplegenomes.RAST.CDS.398 or Photobacterium_sp._A22_bc66__testmultiplegenomes.RAST.CDS.3071) or (Photobacterium_sp._A22_bc66__testmultiplegenomes.RAST.CDS.4081 or Photobacterium_sp._A22_bc66__testmultiplegenomes.RAST.CDS.4082)

6. (S)-Hydroxydecanoyl-CoA hydro-lyase, EC 4.2.1.17, 4.2.1.74
   (S)-Hydroxydecanoyl-CoA <=> H2O + (2E)-Decenoyl-CoA  (cytosol_0)
   Genes: (Photobacterium_sp._A22_bc66__testmultiplegenomes.RAST.CDS.1631 or Photobacterium_sp._A22_bc66__testmultiplegenomes.RAST.CDS.3070 or Photobacterium_sp._A22_bc66__testmultiplegenomes.RAST.CDS.399 or Photobacterium_sp._A22_bc66__testmultiplegenomes.RAST.CDS.3069 or Photobacterium_sp._A22_bc66__testmultiplegenomes.RAST.CDS.3972) or Photobacterium_sp._A22_bc66__testmultiplegenomes.RAST.CDS.4078

7. (S)-3-Hydroxydodecanoyl-CoA hydro-lyase, EC 4.2.1.17, 4.2.1.74
   (S)-3-Hydroxydodecanoyl-CoA <=> H2O + (2E)-Dodecenoyl-CoA  (cytosol_0)
   Genes: (Photobacterium_sp._A22_bc66__testmultiplegenomes.RAST.CDS.3069 or Photobacterium_sp._A22_bc66__testmultiplegenomes.RAST.CDS.399 or Photobacterium_sp._A22_bc66__testmultiplegenomes.RAST.CDS.3972 or Photobacterium_sp._A22_bc66__testmultiplegenomes.RAST.CDS.3070 or Photobacterium_sp._A22_bc66__testmultiplegenomes.RAST.CDS.1631) or Photobacterium_sp._A22_bc66__testmultiplegenomes.RAST.CDS.4078

8. Octanoyl-CoA:acetyl-CoA C-acyltransferase, EC 2.3.1.16
   Acetyl-CoA + Octanoyl-CoA <=> CoA + 3-Oxodecanoyl-CoA  (cytosol_0)
   Genes: (Photobacterium_sp._A22_bc66__testmultiplegenomes.RAST.CDS.3071 or Photobacterium_sp._A22_bc66__testmultiplegenomes.RAST.CDS.398 or Photobacterium_sp._A22_bc66__testmultiplegenomes.RAST.CDS.4897 or Photobacterium_sp._A22_bc66__testmultiplegenomes.RAST.CDS.4134) or (Photobacterium_sp._A22_bc66__testmultiplegenomes.RAST.CDS.4134 or Photobacterium_sp._A22_bc66__testmultiplegenomes.RAST.CDS.4897 or Photobacterium_sp._A22_bc66__testmultiplegenomes.RAST.CDS.398 or Photobacterium_sp._A22_bc66__testmultiplegenomes.RAST.CDS.3071) or (Photobacterium_sp._A22_bc66__testmultiplegenomes.RAST.CDS.4082 or Photobacterium_sp._A22_bc66__testmultiplegenomes.RAST.CDS.4081)

9. myristoyl-CoA:acetylCoA C-myristoyltransferase, EC 2.3.1.155, 2.3.1.16
   Acetyl-CoA + Myristoyl-CoA <=> CoA + 3-Oxopalmitoyl-CoA  (cytosol_0)
   Genes: (Photobacterium_sp._A22_bc66__testmultiplegenomes.RAST.CDS.4897 or Photobacterium_sp._A22_bc66__testmultiplegenomes.RAST.CDS.3071 or Photobacterium_sp._A22_bc66__testmultiplegenomes.RAST.CDS.398 or Photobacterium_sp._A22_bc66__testmultiplegenomes.RAST.CDS.4134) or (Photobacterium_sp._A22_bc66__testmultiplegenomes.RAST.CDS.4081 or Photobacterium_sp._A22_bc66__testmultiplegenomes.RAST.CDS.4082)

10. (S)-Hydroxyoctanoyl-CoA hydro-lyase, EC 4.2.1.17, 4.2.1.74
   (S)-Hydroxyoctanoyl-CoA <=> H2O + (2E)-Octenoyl-CoA  (cytosol_0)
   Genes: (Photobacterium_sp._A22_bc66__testmultiplegenomes.RAST.CDS.3972 or Photobacterium_sp._A22_bc66__testmultiplegenomes.RAST.CDS.3069 or Photobacterium_sp._A22_bc66__testmultiplegenomes.RAST.CDS.399 or Photobacterium_sp._A22_bc66__testmultiplegenomes.RAST.CDS.1631 or Photobacterium_sp._A22_bc66__testmultiplegenomes.RAST.CDS.3070) or Photobacterium_sp._A22_bc66__testmultiplegenomes.RAST.CDS.4078

11. Decanoyl-CoA:acetyl-CoA C-acyltransferase, EC 2.3.1.16
   Acetyl-CoA + Decanoyl-CoA <=> CoA + 3-Oxododecanoyl-CoA  (cytosol_0)
   Genes: (Photobacterium_sp._A22_bc66__testmultiplegenomes.RAST.CDS.4134 or Photobacterium_sp._A22_bc66__testmultiplegenomes.RAST.CDS.4897 or Photobacterium_sp._A22_bc66__testmultiplegenomes.RAST.CDS.398 or Photobacterium_sp._A22_bc66__testmultiplegenomes.RAST.CDS.3071) or (Photobacterium_sp._A22_bc66__testmultiplegenomes.RAST.CDS.4134 or Photobacterium_sp._A22_bc66__testmultiplegenomes.RAST.CDS.3071 or Photobacterium_sp._A22_bc66__testmultiplegenomes.RAST.CDS.398 or Photobacterium_sp._A22_bc66__testmultiplegenomes.RAST.CDS.4897) or (Photobacterium_sp._A22_bc66__testmultiplegenomes.RAST.CDS.4082 or Photobacterium_sp._A22_bc66__testmultiplegenomes.RAST.CDS.4081)

12. Palmitoyl-CoA hydrolase, EC 3.1.2.2, 3.1.2.22
   H2O + Palmitoyl-CoA => CoA + H+ + Palmitate  (cytosol_0)
   Genes: Photobacterium_sp._A22_bc66__testmultiplegenomes.RAST.CDS.3056

13. (S)-3-Hydroxytetradecanoyl-CoA hydro-lyase, EC 4.2.1.17, 4.2.1.74
   (S)-3-Hydroxytetradecanoyl-CoA <=> H2O + (2E)-Tetradecenoyl-CoA  (cytosol_0)
   Genes: (Photobacterium_sp._A22_bc66__testmultiplegenomes.RAST.CDS.3069 or Photobacterium_sp._A22_bc66__testmultiplegenomes.RAST.CDS.399 or Photobacterium_sp._A22_bc66__testmultiplegenomes.RAST.CDS.3972 or Photobacterium_sp._A22_bc66__testmultiplegenomes.RAST.CDS.1631 or Photobacterium_sp._A22_bc66__testmultiplegenomes.RAST.CDS.3070) or Photobacterium_sp._A22_bc66__testmultiplegenomes.RAST.CDS.4078

14. Lauroyl-CoA:acetyl-CoA C-acyltransferase, EC 2.3.1.16
   Acetyl-CoA + Lauroyl-CoA <=> CoA + 3-Oxotetradecanoyl-CoA  (cytosol_0)
   Genes: (Photobacterium_sp._A22_bc66__testmultiplegenomes.RAST.CDS.4897 or Photobacterium_sp._A22_bc66__testmultiplegenomes.RAST.CDS.398 or Photobacterium_sp._A22_bc66__testmultiplegenomes.RAST.CDS.3071 or Photobacterium_sp._A22_bc66__testmultiplegenomes.RAST.CDS.4134) or (Photobacterium_sp._A22_bc66__testmultiplegenomes.RAST.CDS.398 or Photobacterium_sp._A22_bc66__testmultiplegenomes.RAST.CDS.3071 or Photobacterium_sp._A22_bc66__testmultiplegenomes.RAST.CDS.4897 or Photobacterium_sp._A22_bc66__testmultiplegenomes.RAST.CDS.4134) or (Photobacterium_sp._A22_bc66__testmultiplegenomes.RAST.CDS.4081 or Photobacterium_sp._A22_bc66__testmultiplegenomes.RAST.CDS.4082)

Genes: Photobacterium_sp._A22_bc66__testmultiplegenomes.RAST.CDS.3972, Photobacterium_sp._A22_bc66__testmultiplegenomes.RAST.CDS.399, Photobacterium_sp._A22_bc66__testmultiplegenomes.RAST.CDS.3069, Photobacterium_sp._A22_bc66__testmultiplegenomes.RAST.CDS.3070, Photobacterium_sp._A22_bc66__testmultiplegenomes.RAST.CDS.1631, Photobacterium_sp._A22_bc66__testmultiplegenomes.RAST.CDS.4078, Photobacterium_sp._A22_bc66__testmultiplegenomes.RAST.CDS.4897, Photobacterium_sp._A22_bc66__testmultiplegenomes.RAST.CDS.3071, Photobacterium_sp._A22_bc66__testmultiplegenomes.RAST.CDS.398, Photobacterium_sp._A22_bc66__testmultiplegenomes.RAST.CDS.4134, Photobacterium_sp._A22_bc66__testmultiplegenomes.RAST.CDS.4081, Photobacterium_sp._A22_bc66__testmultiplegenomes.RAST.CDS.4082, Photobacterium_sp._A22_bc66__testmultiplegenomes.RAST.CDS.3056